Pathway: Inositol phosphate metabolism - Mycobacteroides saopaulense
KEGG pathway msao00562
Organism: Mycobacteroides saopaulense (Prokaryotes > Bacteria > Actinomycetota > Mycobacteroides)
Genes are placed on KEGG's reference pathway by orthology. The organism may not use every step.
Class: Metabolism > Carbohydrate metabolism

## Reactions
1D-myo-Inositol 3-phosphate => myo-Inositol. 1D-myo-Inositol 3-phosphate + H2O <=> myo-Inositol + Orthophosphate (R01187, EC 3.1.3.25). Catalysed by myo-inositol-1(or 4)-monophosphatase: MYCSP_13580, MYCSP_11805.
Inositol 1-phosphate => myo-Inositol. Inositol 1-phosphate + H2O <=> myo-Inositol + Orthophosphate (R01185, EC 3.1.3.25). Catalysed by myo-inositol-1(or 4)-monophosphatase: MYCSP_13580, MYCSP_11805.
3-Oxopropanoate => Acetyl-CoA. 3-Oxopropanoate + CoA + NAD+ <=> Acetyl-CoA + CO2 + NADH + H+ (R00705, EC 1.2.1.18, 1.2.1.27). Catalysed by malonate-semialdehyde dehydrogenase (acetylating) / methylmalonate-semialdehyde dehydrogenase: MYCSP_05240.
3-Oxopropanoate => Acetyl-CoA. 3-Oxopropanoate + CoA + NADP+ <=> Acetyl-CoA + CO2 + NADPH + H+ (R00706, EC 1.2.1.18). Catalysed by malonate-semialdehyde dehydrogenase (acetylating) / methylmalonate-semialdehyde dehydrogenase: MYCSP_05240.
Glycerone phosphate => D-Glyceraldehyde 3-phosphate. D-Glyceraldehyde 3-phosphate <=> Glycerone phosphate (R01015, EC 5.3.1.1). Catalysed by triosephosphate isomerase (TIM): MYCSP_12355.
myo-Inositol 4-phosphate => myo-Inositol. myo-Inositol 4-phosphate + H2O <=> myo-Inositol + Orthophosphate (R01186, EC 3.1.3.25). Catalysed by myo-inositol-1(or 4)-monophosphatase: MYCSP_13580, MYCSP_11805.
D-Glucose 6-phosphate <=> 1D-myo-Inositol 3-phosphate (R07324, EC 5.5.1.4). Catalysed by myo-inositol-1-phosphate synthase: MYCSP_22435.
